Organism: Araneus ventricosus. Proteins placed by automatic annotation (unreviewed entries).

Other members. Genes: Inpp4b_1 (AVEN_149120_1, A0A4Y2HB93), Inpp4a (AVEN_56616_1, A0A4Y2PH69)

Pathway: phosphatidylinositol signaling pathway (signal transduction) in Araneus ventricosus.
